N-glycan metabolism in Pan paniscus
Subsystem of 9597 (GEMsforTrophicLevels), a genome-scale metabolic model of Pan paniscus. It holds 93 reactions and 66 genes.

- dolichyl-diphosphate + H2O -> dolichyl-phosphate + H+ + Pi in the cytosol. Dolichyl-Diphosphate Phosphohydrolase (EC 3.6.1.43), encoded by DOLPP1.
- dolichyl-phosphate + UDP-N-acetylglucosamine -> N-acetyl-D-glucosaminyldiphosphodolichol + UMP in the cytosol. HMR_7264 (EC 2.7.8.15), encoded by DPAGT1.
- N-acetyl-D-glucosaminyldiphosphodolichol + UDP-N-acetylglucosamine -> H+ + N,N-chitobiosyldiphosphodolichol + UDP in the cytosol. HMR_7265 (EC 2.4.1.141), encoded by ALG14 or ALG13.
- dolichyl-phosphate + GDP-mannose -> dolichyl-phosphate-D-mannose + GDP in the cytosol. HMR_7271 (EC 2.4.1.83), encoded by (DPM3 and DPM2 and DPM1) or ALG12.
- dolichyl-phosphate + UDP-glucose -> UDP + dolichyl-D-glucosyl-phosphate in the cytosol. UDPglucose:Dolichyl-Phosphate Beta-D-Glucosyltransferase (Liver) (EC 2.4.1.117), encoded by ALG5. PMID 8280060.
- dolichyl-D-glucosyl-phosphate [cytosol] -> dolichyl-D-glucosyl-phosphate [endoplasmic reticulum]. Dolichyl Beta-D-Glucosyl Phosphate Flippase (Liver), no gene assigned. PMID 12137737.
- dolichyl-D-glucosyl-phosphate + G00007 -> dolichyl-phosphate + G10598 + H+ in the endoplasmic reticulum. HMR_7279 (EC 2.4.1.267), encoded by ALG6.
- dolichyl-phosphate + H2O -> dolichol + Pi in the endoplasmic reticulum. HMR_7261 (EC 2.4.1.256), encoded by ALG10.
- dolichol [endoplasmic reticulum] <-> dolichol [cytosol]. Dolichol Diffusion, Human (Uterus) (EC 3.6.1.43), no gene assigned.
- CTP + dolichol -> CDP + dolichyl-phosphate + H+ in the cytosol. HMR_7263 (EC 2.7.1.108), encoded by DOLK.
- dolichyl-phosphate + UDP-glucose -> dolichyl-D-glucosyl-phosphate + UDP in the endoplasmic reticulum. UDPglucose:Dolichyl-Phosphate Beta-D-Glucosyltransferase (EC 2.4.1.117), encoded by ALG5.
- dolichyl-D-glucosyl-phosphate + G10598 -> dolichyl-phosphate + G10599 + H+ in the endoplasmic reticulum. HMR_7280 (EC 2.4.1.265), encoded by ALG8.
- dolichyl-D-glucosyl-phosphate + G10599 -> (Glc)3 (GlcNAc)2 (Man)9 (PP-Dol)1 + dolichyl-phosphate + H+ in the endoplasmic reticulum. HMR_7281 (EC 2.4.1.256), encoded by ALG10 or ALG8.
- (Glc)3 (GlcNAc)2 (Man)9 (PP-Dol)1 + [protein]-L-asparagine -> (alpha-D-Glucosyl)3-(alpha-D-mannosyl)8-beta-D-mannosyl-diacetylchitobiosyl-L-asparagine (protein) + dolichyl-diphosphate + H+ in the endoplasmic reticulum. HMR_7285 (EC 2.4.99.18), encoded by (DAD1 and RPN1 and DDOST and RPN2 and STT3A) or (DAD1 and RPN1 and STT3B and TUSC3 and DDOST and RPN2).
- (alpha-D-Glucosyl)3-(alpha-D-mannosyl)8-beta-D-mannosyl-diacetylchitobiosyl-L-asparagine (protein) + H2O -> (alpha-D-Glucosyl)2-(alpha-D-mannosyl)8-beta-D-mannosyl-diacetylchitobiosyl-L-asparagine (protein) + glucose in the endoplasmic reticulum. HMR_7286 (EC 3.2.1.106), encoded by MOGS.
- (alpha-D-Glucosyl)2-(alpha-D-mannosyl)8-beta-D-mannosyl-diacetylchitobiosyl-L-asparagine (protein) + H2O -> (alpha-D-Glucosyl)-(alpha-D-mannosyl)8-beta-D-mannosyl-diacetylchitobiosyl-L-asparagine (protein) + glucose in the endoplasmic reticulum. HMR_7287 (EC 3.2.1.84), encoded by GANAB.
- (alpha-D-Glucosyl)-(alpha-D-mannosyl)8-beta-D-mannosyl-diacetylchitobiosyl-L-asparagine (protein) + H2O -> glucosyl-(alpha-D-mannosyl)7-beta-D-mannosyl-diacetylchitobiosyl-L-asparagine, isoform C (protein) + mannose in the endoplasmic reticulum. HMR_7288, no gene assigned.
- glucosyl-(alpha-D-mannosyl)7-beta-D-mannosyl-diacetylchitobiosyl-L-asparagine, isoform C (protein) + H2O -> glucosyl-(alpha-D-mannosyl)6-beta-D-mannosyl-diacetylchitobiosyl-L-asparagine (protein) + mannose in the endoplasmic reticulum. HMR_7291 (EC 3.2.1.113), encoded by MAN1A2 or MAN1A1 or MAN1C1 or MAN1B1.
- (alpha-D-Glucosyl)-(alpha-D-mannosyl)8-beta-D-mannosyl-diacetylchitobiosyl-L-asparagine (protein) + H2O -> glucosyl-(alpha-D-mannosyl)7-beta-D-mannosyl-diacetylchitobiosyl-L-asparagine, isoform B (protein) + mannose in the endoplasmic reticulum. HMR_7289 (EC 3.2.1.113), encoded by MAN1A2 or MAN1A1 or MAN1C1 or MAN1B1.
- glucosyl-(alpha-D-mannosyl)7-beta-D-mannosyl-diacetylchitobiosyl-L-asparagine, isoform B (protein) + H2O -> glucosyl-(alpha-D-mannosyl)6-beta-D-mannosyl-diacetylchitobiosyl-L-asparagine (protein) + mannose in the endoplasmic reticulum. HMR_7292, no gene assigned.
- (alpha-D-Glucosyl)-(alpha-D-mannosyl)8-beta-D-mannosyl-diacetylchitobiosyl-L-asparagine (protein) + H2O -> (alpha-D-mannosyl)8-beta-D-mannosyl-diacetylchitobiosyl-L-asparagine (protein) + glucose in the endoplasmic reticulum. HMR_7290, no gene assigned.
- (alpha-D-mannosyl)8-beta-D-mannosyl-diacetylchitobiosyl-L-asparagine (protein) + H2O -> (alpha-D-mannosyl)7-beta-D-mannosyl-diacetylchitobiosyl-L-asparagine, isoform B (protein) + mannose in the endoplasmic reticulum. HMR_7293 (EC 3.2.1.113), encoded by MAN1A2 or MAN1A1 or MAN1C1 or MAN1B1.
- dolichyl-diphosphate + H2O -> dolichyl-phosphate + H+ + Pi in the endoplasmic reticulum. HMR_8691, encoded by DOLPP1.
- dolichyl-D-glucosyl-phosphate + H2O -> dolichyl-phosphate + glucose + H+ in the endoplasmic reticulum. HMR_8692, no gene assigned.
- beta-D-mannosyldiacetylchitobiosyldiphosphodolichol + GDP-mannose -> alpha-D-mannosyl-beta-D-mannosyl-diacetylchitobiosyldiphosphodolichol + GDP + H+ in the cytosol. HMR_7267 (EC 2.4.1.132), encoded by ALG2.
- alpha-D-mannosyl-beta-D-mannosyl-diacetylchitobiosyldiphosphodolichol + GDP-mannose -> G00005 + GDP + H+ in the cytosol. HMR_7268 (EC 2.4.1.257), encoded by ALG2.
- G00005 + GDP-mannose -> G10526 + GDP + H+ in the cytosol. HMR_7269 (EC 2.4.1.131), encoded by ALG11.
- G10526 + GDP-mannose -> G00006 + GDP + H+ in the cytosol. HMR_7270 (EC 2.4.1.131), encoded by ALG11.
- dolichyl-phosphate-D-mannose + G00006 -> dolichyl-phosphate + G10595 + H+ in the endoplasmic reticulum. HMR_7274 (EC 2.4.1.258), encoded by ALG3.
- dolichyl-phosphate-D-mannose + G10595 -> dolichyl-phosphate + G10596 + H+ in the endoplasmic reticulum. HMR_7275 (EC 2.4.1.259), encoded by (DPM3 and DPM2 and DPM1) or ALG9.
- dolichyl-phosphate-D-mannose + G10596 -> dolichyl-phosphate + G10597 + H+ in the endoplasmic reticulum. HMR_7276 (EC 2.4.1.260), encoded by ALG12 or ALG3.
- dolichyl-phosphate-D-mannose + G10597 -> dolichyl-phosphate + G00007 + H+ in the endoplasmic reticulum. HMR_7277 (EC 2.4.1.261), encoded by ALG9.
- (alpha-D-Glucosyl)3-(alpha-D-mannosyl)8-beta-D-mannosyl-diacetylchitobiosyl-L-asparagine (protein) + 4 H2O -> (alpha-D-mannosyl)7-beta-D-mannosyl-diacetylchitobiosyl-L-asparagine, isoform A (protein) + 3 glucose + mannose in the Golgi apparatus. HMR_7301, no gene assigned.
- (alpha-D-mannosyl)7-beta-D-mannosyl-diacetylchitobiosyl-L-asparagine, isoform A (protein) + H2O -> (alpha-D-mannosyl)6-beta-D-mannosyl-diacetylchitobiosyl-L-asparagine (protein) (A) + mannose in the Golgi apparatus. HMR_7310 (EC 3.2.1.113), encoded by MAN1A2 or MAN1A1 or MAN1C1 or MAN1B1.
- (alpha-D-mannosyl)6-beta-D-mannosyl-diacetylchitobiosyl-L-asparagine (protein) (A) + H2O -> (alpha-D-mannosyl)5-beta-D-mannosyl-diacetylchitobiosyl-L-asparagine (protein) (C) + mannose in the Golgi apparatus. HMR_7315 (EC 3.2.1.113), encoded by MAN1A2 or MAN1A1 or MAN1C1 or MAN1B1.
- (alpha-D-mannosyl)5-beta-D-mannosyl-diacetylchitobiosyl-L-asparagine (protein) (C) + H2O -> (alpha-D-mannosyl)4-beta-D-mannosyl-diacetylchitobiosyl-L-asparagine (protein) + mannose in the Golgi apparatus. HMR_7320 (EC 3.2.1.113), encoded by MAN1A2 or MAN1A1 or MAN1C1 or MAN1B1.
- (alpha-D-mannosyl)4-beta-D-mannosyl-diacetylchitobiosyl-L-asparagine (protein) + UDP-N-acetylglucosamine -> H+ + nm4masn + UDP in the Golgi apparatus. HMR_7323 (EC 2.4.1.101), encoded by MGAT1.
- 2 H2O + nm4masn -> 2 mannose + nm2masn in the Golgi apparatus. HMR_7324 (EC 3.2.1.114), encoded by MAN2A2 or MAN2A1.
- (alpha-D-mannosyl)7-beta-D-mannosyl-diacetylchitobiosyl-L-asparagine, isoform A (protein) + H2O -> (alpha-D-mannosyl)6-beta-D-mannosyl-diacetylchitobiosyl-L-asparagine (protein) (C) + mannose in the Golgi apparatus. HMR_7313 (EC 3.2.1.113), encoded by MAN1A2 or MAN1A1 or MAN1C1 or MAN1B1.
- (alpha-D-mannosyl)6-beta-D-mannosyl-diacetylchitobiosyl-L-asparagine (protein) (C) + H2O -> (alpha-D-mannosyl)5-beta-D-mannosyl-diacetylchitobiosyl-L-asparagine (protein) (C) + mannose in the Golgi apparatus. HMR_7319 (EC 3.2.1.113), encoded by MAN1A2 or MAN1A1 or MAN1C1 or MAN1B1.
- (alpha-D-Glucosyl)2-(alpha-D-mannosyl)8-beta-D-mannosyl-diacetylchitobiosyl-L-asparagine (protein) + 3 H2O -> (alpha-D-mannosyl)7-beta-D-mannosyl-diacetylchitobiosyl-L-asparagine, isoform A (protein) + 2 glucose + mannose in the Golgi apparatus. HMR_7302, no gene assigned.
- (alpha-D-Glucosyl)-(alpha-D-mannosyl)8-beta-D-mannosyl-diacetylchitobiosyl-L-asparagine (protein) + 2 H2O -> (alpha-D-mannosyl)7-beta-D-mannosyl-diacetylchitobiosyl-L-asparagine, isoform A (protein) + glucose + mannose in the Golgi apparatus. HMR_7303, no gene assigned.
- glucosyl-(alpha-D-mannosyl)7-beta-D-mannosyl-diacetylchitobiosyl-L-asparagine, isoform C (protein) + 2 H2O -> (alpha-D-mannosyl)6-beta-D-mannosyl-diacetylchitobiosyl-L-asparagine (protein) (C) + glucose + mannose in the Golgi apparatus. HMR_7304, no gene assigned.
- glucosyl-(alpha-D-mannosyl)7-beta-D-mannosyl-diacetylchitobiosyl-L-asparagine, isoform B (protein) + 2 H2O -> (alpha-D-mannosyl)6-beta-D-mannosyl-diacetylchitobiosyl-L-asparagine (protein) (B2) + glucose + mannose in the Golgi apparatus. HMR_7305, no gene assigned.
- (alpha-D-mannosyl)6-beta-D-mannosyl-diacetylchitobiosyl-L-asparagine (protein) (B2) + H2O -> (alpha-D-mannosyl)5-beta-D-mannosyl-diacetylchitobiosyl-L-asparagine (protein) (B1) + mannose in the Golgi apparatus. HMR_7317 (EC 3.2.1.113), encoded by MAN1A2 or MAN1A1 or MAN1C1 or MAN1B1.
- (alpha-D-mannosyl)5-beta-D-mannosyl-diacetylchitobiosyl-L-asparagine (protein) (B1) + H2O -> (alpha-D-mannosyl)4-beta-D-mannosyl-diacetylchitobiosyl-L-asparagine (protein) + mannose in the Golgi apparatus. HMR_7321 (EC 3.2.1.113), encoded by MAN1A2 or MAN1A1 or MAN1C1 or MAN1B1.
- (alpha-D-mannosyl)6-beta-D-mannosyl-diacetylchitobiosyl-L-asparagine (protein) (B2) + H2O -> (alpha-D-mannosyl)5-beta-D-mannosyl-diacetylchitobiosyl-L-asparagine (protein) (B2) + mannose in the Golgi apparatus. HMR_7318 (EC 3.2.1.113), encoded by MAN1A2 or MAN1A1 or MAN1C1 or MAN1B1.
- (alpha-D-mannosyl)5-beta-D-mannosyl-diacetylchitobiosyl-L-asparagine (protein) (B2) + H2O -> (alpha-D-mannosyl)4-beta-D-mannosyl-diacetylchitobiosyl-L-asparagine (protein) + mannose in the Golgi apparatus. HMR_7322 (EC 3.2.1.113), encoded by MAN1A2 or MAN1A1 or MAN1C1 or MAN1B1.
- glucosyl-(alpha-D-mannosyl)6-beta-D-mannosyl-diacetylchitobiosyl-L-asparagine (protein) + 2 H2O -> (alpha-D-mannosyl)5-beta-D-mannosyl-diacetylchitobiosyl-L-asparagine (protein) (B1) + glucose + mannose in the Golgi apparatus. HMR_7306, no gene assigned.
- (alpha-D-mannosyl)8-beta-D-mannosyl-diacetylchitobiosyl-L-asparagine (protein) + H2O -> (alpha-D-mannosyl)7-beta-D-mannosyl-diacetylchitobiosyl-L-asparagine, isoform A (protein) + mannose in the Golgi apparatus. HMR_7308 (EC 3.2.1.113), encoded by MAN1A2 or MAN1A1 or MAN1C1 or MAN1B1.
- (alpha-D-mannosyl)8-beta-D-mannosyl-diacetylchitobiosyl-L-asparagine (protein) + H2O -> (alpha-D-mannosyl)7-beta-D-mannosyl-diacetylchitobiosyl-L-asparagine, isoform C (protein) + mannose in the Golgi apparatus. HMR_7309 (EC 3.2.1.113), encoded by MAN1A2 or MAN1A1 or MAN1C1 or MAN1B1.
- (alpha-D-mannosyl)7-beta-D-mannosyl-diacetylchitobiosyl-L-asparagine, isoform C (protein) + H2O -> (alpha-D-mannosyl)6-beta-D-mannosyl-diacetylchitobiosyl-L-asparagine (protein) (C) + mannose in the Golgi apparatus. HMR_7314 (EC 3.2.1.113), encoded by MAN1A2 or MAN1A1 or MAN1C1 or MAN1B1.
- (alpha-D-mannosyl)7-beta-D-mannosyl-diacetylchitobiosyl-L-asparagine, isoform B (protein) + H2O -> (alpha-D-mannosyl)6-beta-D-mannosyl-diacetylchitobiosyl-L-asparagine (protein) (B1) + mannose in the Golgi apparatus. HMR_7311 (EC 3.2.1.113), encoded by MAN1A2 or MAN1A1 or MAN1C1 or MAN1B1.
- (alpha-D-mannosyl)6-beta-D-mannosyl-diacetylchitobiosyl-L-asparagine (protein) (B1) + H2O -> (alpha-D-mannosyl)5-beta-D-mannosyl-diacetylchitobiosyl-L-asparagine (protein) (B1) + mannose in the Golgi apparatus. HMR_7316 (EC 3.2.1.113), encoded by MAN1A2 or MAN1A1 or MAN1C1 or MAN1B1.
- (alpha-D-mannosyl)7-beta-D-mannosyl-diacetylchitobiosyl-L-asparagine, isoform B (protein) + H2O -> (alpha-D-mannosyl)6-beta-D-mannosyl-diacetylchitobiosyl-L-asparagine (protein) (B2) + mannose in the Golgi apparatus. HMR_7312 (EC 3.2.1.113), encoded by MAN1A2 or MAN1A1 or MAN1C1 or MAN1B1.
- n2m2masn + UDP-N-acetylglucosamine -> H+ + n2m2nmasn + UDP in the Golgi apparatus. HMR_7326 (EC 2.4.1.144), encoded by MGAT3.
- n2m2masn + UDP-N-acetylglucosamine -> G00020 + H+ + UDP in the Golgi apparatus. HMR_7327 (EC 2.4.1.145), encoded by MGAT4C or MGAT4B or MGAT4A.
- G00020 + UDP-N-acetylglucosamine -> G00021 + H+ + UDP in the Golgi apparatus. HMR 7328 (EC 2.4.1.155), encoded by MGAT5.
- G00021 + UDP-N-acetylglucosamine -> G00022 + H+ + UDP in the Golgi apparatus. Alpha-1, 6-Mannosyl-Glycoprotein 4-Beta-N-Acetylglucosaminyltransferase (EC 2.4.1.201), encoded by MGAT4C. PMID 10570912.
- GDP-L-fucose + n2m2masn -> fn2m2masn + GDP + H+ in the Golgi apparatus. HMR_7332 (EC 2.4.1.68), encoded by FUT8.
- fn2m2masn + 2 UDP-galactose -> 2 H+ + l2fn2m2masn + 2 UDP in the Golgi apparatus. HMR_7333 (EC 2.4.1.38), encoded by B4GALT5 or B4GALT3 or B4GALT1 or B4GALT2.
- 2 CMP-N-acetylneuraminate + l2fn2m2masn -> 2 CMP + 2 H+ + PA6 in the Golgi apparatus. HMR_7334 (EC 2.4.99.1), encoded by ST6GAL1 or ST6GAL2.
- H2O + PA6 -> 6-deoxy-L-galactose + de-Fuc form of PA6 in the extracellular. HMR_7580 (EC 3.2.1.51), encoded by FUCA2 or FUCA1.
- H2O + PA6 -> 6-deoxy-L-galactose + de-Fuc form of PA6 in the lysosome. HMR_7582 (EC 3.2.1.51), encoded by FUCA2 or FUCA1.
- de-Fuc form of PA6 + H2O -> [protein]-L-asparagine + de-Fuc form of PA6 (wo peptide linkage) in the lysosome. HMR_7574 (EC 3.5.1.26), encoded by AGA.
- de-Fuc form of PA6 (wo peptide linkage) + H2O -> de-Fuc, GlcNAc removed PA6 (wo peptide linkage) + N-acetylglucosamine in the lysosome. HMR_7575 (EC 3.2.1.96), encoded by ENGASE.
- de-Fuc, GlcNAc removed PA6 (wo peptide linkage) + 2 H2O -> l2n2m2mn + 2 N-acetylneuraminate in the lysosome. HMR_7576 (EC 3.4.16.5, 3.2.1.18, 3.2.1.23), encoded by ENSPPAG00000000043 or CTSA or NEU1 or GLB1 or NEU2 or NEU3.
- 2 H2O + l2n2m2mn -> 2 galactose + n2m2mn in the lysosome. HMR_7577 (EC 3.1.6.4, 3.2.1.18, 3.2.1.23, 3.4.16.5), encoded by CTSA and GALNS and NEU1 and GLB1.
- 2 H2O + n2m2mn -> (alpha-D-mannosyl)2-beta-D-mannosyl-N-acetylglucosamine + 2 N-acetylglucosamine in the lysosome. HMR_7578 (EC 3.2.1.52), encoded by ENSPPAG00000037219 or HEXB or HEXD.
- (alpha-D-mannosyl)2-beta-D-mannosyl-N-acetylglucosamine + 2 H2O -> beta-1,4-mannose-N-acetylglucosamine + 2 mannose in the lysosome. HMR_7428 (EC 3.2.1.24), encoded by MAN2B2 or MAN2B1 or MAN2C1.
- beta-1,4-mannose-N-acetylglucosamine + H2O -> mannose + N-acetylglucosamine in the lysosome. HMR_7429 (EC 3.2.1.25), encoded by MANBA.
- H2O + n2m2nmasn -> [protein]-L-asparagine + n2m2nm in the lysosome. HMR_7585 (EC 3.5.1.26), encoded by AGA.
- H2O + n2m2nm -> n2m2nmn + N-acetylglucosamine in the lysosome. HMR_7586, encoded by ENGASE.
- 3 H2O + n2m2nmn -> (alpha-D-mannosyl)2-beta-D-mannosyl-N-acetylglucosamine + 3 N-acetylglucosamine in the lysosome. HMR_7587 (EC 3.2.1.52), encoded by ENSPPAG00000037219 or HEXB or HEXD.
- n2m2masn + UDP-N-acetylglucosamine -> H+ + n3m2masn + UDP in the Golgi apparatus. HMR_8693 (EC 2.4.1.145), encoded by MGAT4C or MGAT4B or MGAT4A.
- n3m2masn + UDP-N-acetylglucosamine -> H+ + n4m2masn + UDP in the Golgi apparatus. HMR_8694 (EC 2.4.1.155), encoded by MGAT5.
- n4m2masn + UDP-N-acetylglucosamine -> H+ + n5m2masn + UDP in the Golgi apparatus. HMR_8695, no gene assigned.
- 2 H2O + (alpha-D-mannosyl)2-beta-D-mannosyl-N-acetylglucosamine -> 2 mannose + beta-1,4-mannose-N-acetylglucosamine in the cytosol. Alpha-Mannosidase (EC 3.2.1.24), encoded by MAN2C1.
- H2O + de-Fuc form of PA6 (wo peptide linkage) -> N-acetylglucosamine + de-Fuc, GlcNAc removed PA6 (wo peptide linkage) in the cytosol. Endo-Beta-N-Acetylglucosaminidase (EC 3.2.1.96), encoded by ENGASE. PMID 12114544.
- 2 H2O + de-Fuc, GlcNAc removed PA6 (wo peptide linkage) -> 2 N-acetylneuraminate + l2n2m2mn in the cytosol. Sialidase (EC 3.2.1.18), encoded by ENSPPAG00000000043 or NEU2. PMID 10191093.
- H2O + n2m2nm -> N-acetylglucosamine + n2m2nmn in the cytosol. Endo-Beta-N-Acetylglucosaminidase (EC 3.2.1.96), encoded by ENGASE. PMID 12114544.
- (alpha-D-Glucosyl)-(alpha-D-mannosyl)8-beta-D-mannosyl-diacetylchitobiosyl-L-asparagine (protein) + H2O -> (alpha-D-mannosyl)7-beta-D-mannosyl-diacetylchitobiosyl-L-asparagine, isoform A (protein) + Glucose-1,3-Mannose Oligosaccharide in the Golgi apparatus. Endomannosidase (Glc1Man-Producing), Golgi Apparatus, no gene assigned. PMID 11007802, 12770767.
- (alpha-D-Glucosyl)2-(alpha-D-mannosyl)8-beta-D-mannosyl-diacetylchitobiosyl-L-asparagine (protein) + H2O -> (alpha-D-mannosyl)7-beta-D-mannosyl-diacetylchitobiosyl-L-asparagine, isoform A (protein) + (2)[Glucose-1,3]-Mannose Oligosaccharide in the Golgi apparatus. Endomannosidase (Glc2Man-Producing), Golgi Apparatus (EC 3.2.1.96), no gene assigned. PMID 11007802, 12770767.
- (alpha-D-Glucosyl)3-(alpha-D-mannosyl)8-beta-D-mannosyl-diacetylchitobiosyl-L-asparagine (protein) + H2O -> (alpha-D-mannosyl)7-beta-D-mannosyl-diacetylchitobiosyl-L-asparagine, isoform A (protein) + Glucose-1,2-(2)[Glucose-1,3]-Mannose Oligosaccharide in the Golgi apparatus. Endomannosidase (Glc3Man-Producing), Golgi Apparatus (EC 3.2.1.96), no gene assigned. PMID 11007802, 12770767.
- glucosyl-(alpha-D-mannosyl)7-beta-D-mannosyl-diacetylchitobiosyl-L-asparagine, isoform C (protein) + H2O -> (alpha-D-mannosyl)6-beta-D-mannosyl-diacetylchitobiosyl-L-asparagine (protein) (C) + Glucose-1,3-Mannose Oligosaccharide in the Golgi apparatus. Endomannosidase (M6Masnc-Producing), Golgi Apparatus (EC 3.2.1.96), no gene assigned. PMID 11007802.
- glucosyl-(alpha-D-mannosyl)7-beta-D-mannosyl-diacetylchitobiosyl-L-asparagine, isoform B (protein) + H2O -> (alpha-D-mannosyl)6-beta-D-mannosyl-diacetylchitobiosyl-L-asparagine (protein) (B2) + Glucose-1,3-Mannose Oligosaccharide in the Golgi apparatus. Endomannosidase (M6Masnb2-Producing), Golgi Apparatus (EC 3.2.1.96), no gene assigned.
- glucosyl-(alpha-D-mannosyl)6-beta-D-mannosyl-diacetylchitobiosyl-L-asparagine (protein) + H2O -> (alpha-D-mannosyl)5-beta-D-mannosyl-diacetylchitobiosyl-L-asparagine (protein) (B1) + Glucose-1,3-Mannose Oligosaccharide in the Golgi apparatus. Endomannosidase (M5Masnb1-Producing), Golgi Apparatus (EC 3.2.1.96), no gene assigned.
- PPi + trans,trans,cis-geranyl-geranyl-pp <-> dimethylallyl-PP + farnesyl-PP in the cytosol. (2E, 6E)-Farnesyl Diphosphate Synthase (EC 2.5.1.10), encoded by FDPS or GGPS1. PMID 9741684, 9054372.
- farnesyl-PP + isopentenyl-pPP -> PPi + trans,trans,cis-geranyl-geranyl-pp in the cytosol. Farnesyltranstransferase (Trans, Trans, Cis-Geranylgeranyl Diphosphate-Generating) (EC 6.3.2.17), no gene assigned.
- 16 isopentenyl-pPP + trans,trans,cis-geranyl-geranyl-pp -> dehydrodolichol-diphosphate + 16 PPi in the cytosol. HMR_7254 (EC 2.5.1.87), encoded by DHDDS.
- dehydrodolichol-diphosphate + H2O -> dehydrodolichol-phosphate + H+ + Pi in the cytosol. HMR_7258, no gene assigned.
- dehydrodolichol-phosphate + H2O -> dehydrodolichol + Pi in the cytosol. HMR_7259, no gene assigned.
- dehydrodolichol + H+ + NADPH -> dolichol + NADP+ in the cytosol. HMR_7260, no gene assigned.

Genes: FDPS, GGPS1, DHDDS, DOLPP1, ALG10, DOLK, DPAGT1, ALG14, ALG13, ALG2, ALG11, DPM3, DPM2, DPM1, ALG12, ALG3, ALG9, ALG5, ALG6, ALG8, DAD1, RPN1, DDOST, RPN2, STT3A, STT3B, TUSC3, MOGS, GANAB, MAN1A2, MAN1A1, MAN1C1, MAN1B1, MGAT1, MAN2A2, MAN2A1, MGAT3, MGAT4C, MGAT4B, MGAT4A, MGAT5, FUT8, B4GALT5, B4GALT3, B4GALT1, B4GALT2, ST6GAL1, ST6GAL2, MAN2B2, MAN2B1, MAN2C1, MANBA, AGA, ENGASE, ENSPPAG00000000043, CTSA, NEU1, GLB1, NEU2, NEU3, GALNS, ENSPPAG00000037219, HEXB, HEXD, FUCA2, FUCA1